# Fbxo38
Organism: Mus musculus (translated from human by orthology)
Evidence: text mining, prediction, high-throughput screens or automatic expansion of pathway diagrams; not curated as such by hand
Identifier: Q8BMI0
Protein name: F-box only protein 38

Text-mined or predicted regulation:
1. Klf7 (Krueppel-like factor 7) induces transcription of Fbxo38 [ExTRI; PMID 24207122]
2. Transcription factors without a cited paper, each regulates transcription of Fbxo38: Arid3a, Bach1, Nr4a1, Znf592 [ReMap, DoRothEA confidence D]; Cebpa [PAZAR, ReMap, DoRothEA confidence B]; Ctcf, E2f1, Esr1, Ets1, Foxa1, Gata2, Gata3, Hnf4a, Spi1, Stat1, Tal1, Tfap2c [PAZAR, DoRothEA confidence D]; Foxp1 [HOCOMOCO, PAZAR, DoRothEA confidence C]; Yy1 [ENCODE-proximal]